Amino acids and related molecules in Jeotgalibacillus campisalis SF 57
Subsystem of EMBL GEMs Jeotgalibacillus campisalis SF 57, a genome-scale metabolic model of Jeotgalibacillus campisalis SF 57. It holds 23 reactions and 19 genes.
The model file names no subsystems; reactions are grouped by the subsystem or pathway that their identifiers have in BiGG, VMH, KEGG or MetaCyc, so a group may be only a fragment of its pathway.

1. Acetylornithine deacetylase (ACODA_1), EC 3.5.1.14, 3.5.1.16
   N2-Acetyl-L-ornithine + H2O → Acetate + L Ornithine  (cytosol)

2. N6 acetyl LL 2 6 diaminoheptanedioate amidohydrolase (ADPDA)
   H2O + N6 Acetyl LL 2 6 diaminopimelate ⇌ LL-2,6-Diaminoheptanedioate + Acetate  (cytosol)
   Genes: WP_041057147.1

3. Ornithine carbamoyltransferase (OCBT_1), EC 2.1.3.3
   Carbamoyl phosphate + L Ornithine ⇌ L-Citrulline + H+ + Phosphate  (cytosol)
   Genes: WP_052476625.1

4. Ornithine transaminase (ORNTA_1), EC 2.6.1.13
   2-Oxoglutarate + L Ornithine → L-Glutamate + L-Glutamate 5-semialdehyde  (cytosol)
   Genes: WP_041060644.1

5. Acetyl L L diaminopimelate aminotransferase (APTA1i)
   L-Glutamate + N Acetyl L 2 amino 6 oxopimelate → 2-Oxoglutarate + N6 Acetyl LL 2 6 diaminopimelate  (cytosol)
   Genes: WP_084215567.1

6. Histidinol phosphate transaminase (HSTPTr), EC 2.6.1.9
   L-Glutamate + 3-(Imidazol-4-yl)-2-oxopropyl phosphate → 2-Oxoglutarate + H+ + L-Histidinol phosphate  (cytosol)
   Genes: WP_041058006.1 or WP_041061025.1

7. Ornithine transacetylase (ORNTAC_1), EC 2.3.1.35
   N2-Acetyl-L-ornithine + L-Glutamate ⇌ N-Acetyl-L-glutamate + L Ornithine  (cytosol)
   Genes: WP_041053614.1

8. Tetrahydrodipicolinate acetyltransferase (APATi), EC 2.3.1.-, 2.3.1.89
   Acetyl-CoA + H2O + 2,3,4,5-Tetrahydrodipicolinate → CoA + N Acetyl L 2 amino 6 oxopimelate  (cytosol)
   Genes: WP_041057146.1

9. Arginase (ARGN_1), EC 3.5.3.1
   L-Arginine + H2O → Urea + L Ornithine  (cytosol)
   Genes: WP_041054906.1

10. Dihydroxy acid dehydratase  2 3 dihydroxy 3 methylpentanoate (DHAD3)
   (R)-2,3-Dihydroxy-3-methylpentanoate → H2O + R 2 Oxo 3 methylpentanoate  (cytosol)

11. Isoleucine dehydrogenase (ILEDHr), EC 1.4.1.20, 1.4.1.9
   H2O + L-Isoleucine + NAD+ ⇌ H+ + NADH + Ammonium + R 2 Oxo 3 methylpentanoate  (cytosol)
   Genes: WP_041059144.1

12. Imidazole glycerol 3 phosphate synthase (IG3PS_1), EC 2.4.2.-, 4.1.3.-, 4.3.2.
   L-Glutamine + 5-[(5-phospho-1-deoxyribulos-1-ylamino)methylideneamino]-1-(5-phosphoribosyl)imidazole-4-carboxamide → 5-Amino-1-(5-Phospho-D-ribosyl)imidazole-4-carboxamide + D-erythro-1-(Imidazol-4-yl)glycerol 3-phosphate + L-Glutamate + 2 H+  (cytosol)
   Genes: WP_041061019.1

13. Imidazoleglycerol phosphate dehydratase (IGPDH_1), EC 4.2.1.19
   D-erythro-1-(Imidazol-4-yl)glycerol 3-phosphate + H+ → H2O + 3-(Imidazol-4-yl)-2-oxopropyl phosphate  (cytosol)
   Genes: WP_041061028.1

14. Imidazolonepropionase (IZPN_1), EC 3.5.2, 3.5.2.7
   H2O + 4-Imidazolone-5-propanoate → N-Formimidoyl-L-glutamate  (cytosol)
   Genes: WP_041053722.1

15. Formimidoylglutamase (FGLU_1), EC 3.5.3.8
   H2O + N-Formimidoyl-L-glutamate → L-Glutamate + Formamide  (cytosol)
   Genes: WP_041054430.1

16. Methylmalonate semialdehyde dehydrogenase  acylating (MMSDHir)
   CoA + NAD+ + S Methylmalonate semialdehyde → CO2 + NADH + Propanoyl-CoA  (cytosol)

17. Phosphoribosyl AMP cyclohydrolase (PRAMPC_1), EC 3.5.4.19
   H+ + H2O + 1-(5-Phosphoribosyl)-AMP → 1-(5-Phosphoribosyl)-5-[(5-phosphoribosylamino)methylideneamino]imidazole-4-carboxamide  (cytosol)
   Genes: WP_041061785.1

18. O succinylhomoserine lyase  methanethiol (SHSL3), EC 4.2.99.9
   O-Succinyl-L-homoserine + Methanethiol → H+ + L-Methionine + Succinate  (cytosol)
   Genes: WP_041056030.1

19. L methionine R oxide  H2O2 (METSR_R2)
   Hydrogen peroxide + L-Methionine → H2O + L methionine R oxide  (cytosol)
   Genes: WP_041057904.1

20. L methionine R oxide reductase  trdrd (METSR_R1)
   Reduced thioredoxin + L methionine R oxide → H2O + L-Methionine + Oxidized thioredoxin  (cytosol)
   Genes: WP_041057904.1

21. L methionine S oxide reductase  H2O2 (METSR_S2)
   Hydrogen peroxide + L-Methionine → H2O + L Methionine S oxide  (cytosol)
   Genes: WP_052477007.1

22. L methionine S oxide reductase  trdrd (METSR_S1), EC 1.8.4.13, 1.8.4.14
   Reduced thioredoxin + L Methionine S oxide → H2O + L-Methionine + Oxidized thioredoxin  (cytosol)
   Genes: WP_052477007.1

23. Tryptophanase  L cysteine (TRPAS1), EC 4.4.1.1, 4.4.1.28, 4.4.1.8
   L-Cysteine + H2O → H+ + Hydrogen sulfide + Ammonium + Pyruvate  (cytosol)
   Genes: WP_041053399.1